Skil
Organism: Rattus norvegicus (translated from human by orthology)
Identifier: D3ZWL1

Regulation collected from pathway and interaction resources:
Smad2 (SMAD family member 2) activates Skil [CancerCellMap, Cui2007, HINT, HPRD, InnateDB, Lit-BM-17, NetPath, SPIKE, Wang; PMID 10531062, 11691834, 12426322, 12764135, 33961781, 15231748, 18729074, 16959829, 22442258, 25059663, 15221015, 15496141, 17510063, 18334480]
A0A8I5Y0P5 activates (majority of sources) or inhibits Skil [HPRD, NetPath, SIGNOR, SignaLink3; PMID 11389444, 15221015, 23331499]
Rnf111 inhibits (majority of sources) or activates Skil [NetPath, SIGNOR, SPIKE, Wang; PMID 17510063, 17591695, 23530057]
Fzr1 inhibits Skil [CancerCellMap, Cui2007, HPRD, NetPath, SIGNOR, Wang; PMID 11691834, 11741538]
Hipk1 acts on Skil [HPRD, PhosphoPoint, SPIKE; PMID 15231748]
Hipk3 acts on Skil [HPRD, PhosphoPoint; PMID 15231748]
Myc (Myc proto-oncogene protein) inhibits Skil [SPIKE; PMID 17093053]
Ube2d1 activates Skil [CancerCellMap, Cui2007, Wang; PMID 11691834]
Signalling regulators without a cited paper, each activates Skil: Tgfb1 [Wang]
A0A0G2JSI8 regulates transcription of Skil [HTRIdb; PMID 20610535]
Creb1 (Cyclic AMP-responsive element-binding protein 1) induces transcription of Skil [ExTRI, NTNU.Curated; PMID 17625116]
Skil represses transcription of Skil [NTNU.Curated; PMID 22674574]
Smad4 (SMAD family member 4) represses transcription of Skil [ExTRI, NTNU.Curated, ReMap, TRRUST, DoRothEA confidence B; PMID 22674574]
Binding partners, no direction known: A0A0A0MY43 [HPRD, SPIKE; PMID 15231748]; A0A0G2K126 [HPRD, SPIKE; PMID 15231748]; A0A0G2KA07 [HPRD, SPIKE; PMID 15231748]; A0A8I6A1T4 [HPRD, SPIKE; PMID 15231748]; A0A8I6AE10 [CancerCellMap, Cui2007, HPRD, NetPath, SPIKE, Wang; PMID 11691834]; A0A8I6AJT7 [HPRD, SPIKE; PMID 15231748]; A0A8I6AX32 [CancerCellMap, Cui2007, HPRD, NetPath, SPIKE, Wang; PMID 11691834]; A0A8J8Y3L8 [HPRD, SPIKE; PMID 15231748]; A6IRA0 [HPRD, SPIKE; PMID 15231748]; A6IS23 [HPRD, SPIKE; PMID 15231748]; A6ISG4 [HPRD, SPIKE; PMID 15231748]; A6JET1 [HPRD, SPIKE; PMID 15231748]; A6JSX9 [HPRD, SPIKE; PMID 15231748]; A6K4P2 [HPRD, SPIKE; PMID 15231748, 16713569]; A6K5A1 [HPRD, SPIKE; PMID 15231748]; A6KHA6 [HPRD, SPIKE; PMID 15231748]; A6KLF1 [HPRD, SPIKE; PMID 15231748]; B2RZ74 [HPRD, SPIKE; PMID 15231748]; Chpf [HPRD, SPIKE; PMID 15231748]; Col4a2 [HPRD, SPIKE; PMID 15231748]; Cxxc5 [HPRD, SPIKE; PMID 15231748]; Cxxc5l1 [HPRD, SPIKE; PMID 15231748]; Dhx30 [HPRD, SPIKE; PMID 15231748]; Eef1g [HPRD, SPIKE; PMID 15231748]; Faf1 [HPRD, SPIKE; PMID 15231748]; Fbln1 [HPRD, SPIKE; PMID 15231748, 16713569]; Glul [HPRD, SPIKE; PMID 15231748]; Ing2 [NetPath, SPIKE; PMID 18334480]; Krt87 [HPRD, SPIKE; PMID 15231748]; Lrp1 [HPRD, SPIKE; PMID 15231748]
Binding partners, no direction known: Morc4 [HPRD, SPIKE; PMID 15231748]; Ncor1 [HINT, HPRD, Lit-BM-17, SPIKE; PMID 10049357, 15231748, 12764135, 16713569]; Ncor2 [HPRD, Lit-BM-17; PMID 15231748, 10049357]; Nefl [HINT, IntAct; PMID 26871637, 32814053]; Nid1 [HPRD, SPIKE; PMID 15231748]; Nid2 [HPRD, SPIKE; PMID 15231748]; Pappa [HPRD, SPIKE; PMID 15231748]; Pias3 [HPRD, SPIKE; PMID 15231748]; Pias4 [HPRD, SPIKE; PMID 15231748]; Plcd3 [HPRD, SPIKE; PMID 15231748]; Ptprf [HPRD, SPIKE; PMID 15231748]; Pycr2 [HPRD, SPIKE; PMID 15231748, 16713569]; Setdb1 [HPRD, SPIKE; PMID 15231748]; Ski [HINT, HPRD, NetPath; PMID 33961781, 9927733, 17469184]; Skil [HINT, HPRD, NetPath; PMID 9927733, 11691834, 15221015, 17469184, 17510063, 18334480]; Snx17 [HPRD, SPIKE; PMID 15231748]; Sparcl1 [HPRD, SPIKE; PMID 15231748]; Srp72 [HPRD, SPIKE; PMID 15231748]; Tdg [HPRD, SPIKE; PMID 15231748]; Trak1 [HPRD, SPIKE; PMID 15231748]; Tsku [HPRD, SPIKE; PMID 15231748]; Ttf2 [HPRD, SPIKE; PMID 15231748]; Ube2i [HPRD, SPIKE; PMID 15231748, 16713569]; Uimc1 [HPRD, SPIKE; PMID 15231748]; Usp25 [HPRD, SPIKE; PMID 15231748]; Vps28 [HINT, IntAct; PMID 26871637, 21516116]; Xrcc6 [HPRD, SPIKE; PMID 15231748]; Zbtb3 [HPRD, SPIKE; PMID 15231748]; Zmym2 [HPRD, SPIKE; PMID 15231748]; Zzef1 [HPRD, SPIKE; PMID 15231748]